Myo-inositol degradation into D-glucuronate in Phytophthora cactorum

Class: Polyol metabolism. Proteins placed by automatic annotation (unreviewed entries).

Sub-pathway: D-glucuronate from myo-inositol
Step 1 of 1: inositol oxygenase (EC 1.13.99.1). Genes: PC110_g17789 (A0A329RNF7), PC110_g16860 (A0A329RPV3), PC110_g17790 (A0A329RPZ0)
  myo-inositol + O2 = D-glucuronate + H2O + H(+) [RHEA:23696]
